UDP-N-acetyl-alpha-D-glucosamine biosynthesis in Penelope pileata

Class: Nucleotide-sugar biosynthesis. Proteins placed by automatic annotation (unreviewed entries).

Sub-pathway: N-acetyl-alpha-D-glucosamine 1-phosphate from alpha-D-glucosamine 6-phosphate (route I)
Step 1 of 2: glucosamine-phosphate N-acetyltransferase (EC 2.3.1.4). Genes: Gnpnat1 (PENPIL_R03394, A0A851NY44)
  D-glucosamine 6-phosphate + acetyl-CoA = N-acetyl-D-glucosamine 6-phosphate + CoA + H(+) [RHEA:10292]
Step 2 of 2: phosphoacetylglucosamine mutase (EC 5.4.2.3). Genes: Pgm3 (PENPIL_R00380, A0A851N9D2)
  N-acetyl-alpha-D-glucosamine 1-phosphate = N-acetyl-D-glucosamine 6-phosphate [RHEA:23804]

Sub-pathway: alpha-D-glucosamine 6-phosphate from D-fructose 6-phosphate
Step 1 of 1: glutamine--fructose-6-phosphate transaminase (isomerizing) (EC 2.6.1.16). Genes: Gfpt2 (PENPIL_R04740, A0A851NPL0), Gfpt1 (PENPIL_R04867, A0A851NXZ2)
  D-fructose 6-phosphate + L-glutamine = D-glucosamine 6-phosphate + L-glutamate [RHEA:13237]
